Target: A0A8I5ZNQ7
Organism: Rattus norvegicus (translated from human by orthology)
Evidence: text mining, prediction, high-throughput screens or automatic expansion of pathway diagrams; not curated as such by hand
Identifier: A0A8I5ZNQ7

Text-mined or predicted regulation:
1. A6I636 induces transcription of A0A8I5ZNQ7 [ExTRI; PMID 17057734]
2. A6IUK8 induces transcription of A0A8I5ZNQ7 [GEREDB; PMID 15578720]
3. Esr1 induces transcription of A0A8I5ZNQ7 [ExTRI, GEREDB, RegNetwork, TRED, DoRothEA confidence D; PMID 15145521]
4. Tbx6 (T-box transcription factor TBX6) induces transcription of A0A8I5ZNQ7 [ExTRI; PMID 22857708]
5. Transcription factors without a cited paper, each regulates transcription of A0A8I5ZNQ7: A0A0G2JXN7, A6JIQ4, Batf, Bcl11a, Chd2, E2f6, Ebf1, Egr1, Ep300, Jund, Mef2a, Mef2c, Nfkb1, Pax5, Rxra, Six5, Spi1, Tbp, Tcf12, Usf2, Znf143 [ENCODE-distal]; A0A8I5ZMQ8, A6IHU9, Tal1 [PAZAR, DoRothEA confidence D]; Tfap2c [ARACNe-GTEx, PAZAR, DoRothEA confidence D]; Zzz3 [ReMap, DoRothEA confidence D]